Organism: Carpinus fangiana
Source: MapMan bin assignment (PLAZA 5.0)

Genes assigned to this bin (3):
- Cfa012929
- Cfa012932
- Cfa023121

MapMan bin: Protein homeostasis > ubiquitin-proteasome system > N-degron pathways > Pro/N-degron pathway > GID ubiquitination complex > component RanBPM/GID1
Identifier: 19.2.1.3.1.1
Parent bin: Protein homeostasis > ubiquitin-proteasome system > N-degron pathways > Pro/N-degron pathway > GID ubiquitination complex
